EMBL GEMs Lactobacillus rossiae DSM 15814: Reactions with no subsystem
Organism: Lactobacillus rossiae DSM 15814
10 reactions and 6 genes.

- Acetaldehyde + H+ + NADPH → Ethanol + NADP+ in the cytosol. Alcohol dehydrogenase (ethanol, NADP) (EC 1.1.1.71), encoded by WP_017261375.1.
- NAD+ + 1-Propanol ⇌ H+ + NADH + Propanal in the cytosol. Alcohol dehydrogenase (propanol) (EC 1.1.1.202), encoded by WP_017263031.1.
- 5-Formamido-1-(5-phospho-D-ribosyl)imidazole-4-carboxamide → H2O + IMP in the cytosol. IMP cyclohydrolase (EC 3.5.4.10), encoded by WP_017262408.1.
- 3-Oxodecanoyl-CoA + CoA → Acetyl-CoA + Octanoyl-CoA (n-C8:0CoA) in the cytosol. 3-ketoacyl-CoA thiolase (EC 2.3.1.9), no gene assigned.
- Acetoacetyl-CoA + Acetyl-CoA + H2O → CoA + H+ + Hydroxymethylglutaryl CoA in the cytosol. Hydroxymethylglutaryl CoA synthase (ir) (EC 2.3.3.10), encoded by WP_017262004.1.
- 2 H+ + 2 NADPH + Hydroxymethylglutaryl CoA → CoA + 2 NADP+ + R Mevalonate in the cytosol. Hydroxymethylglutaryl CoA reductase (ir) (EC 1.1.1.34), encoded by WP_017260533.1.
- 3-Oxohexadecanoyl-CoA + CoA → Acetyl-CoA + Tetradecanoyl-CoA (n-C14:0CoA) in the cytosol. 3-ketoacyl-CoA thiolase (EC 2.3.1.9), no gene assigned.
- Nicotinate D-ribonucleotide + Diphosphate ⇌ H+ + Nicotinate + 5-Phospho-alpha-D-ribose 1-diphosphate in the cytosol. Nicotinate phosphoribosyltransferase, encoded by WP_017262592.1.
- 2 Reduced glutathione + S-Sulfo-L-cysteine ⇌ L-Cysteine + Oxidized glutathione + H+ + Sulfite in the cytosol. SCYSSL, no gene assigned.
- 0.000215957 10-Formyltetrahydrofolate + 0.497466 L-Alanine + 0.000215957 S-Adenosyl-L-methionine + 0.286451 L-Arginine + 0.233442 L-Asparagine + 0.233442 L-Aspartate + 52.4155 ATP + 0.00504062 Calcium + 0.00504062 Chloride + 0.000557809 CoA + 9.68419e-05 Co2+ + 0.129292 CTP + 0.000686609 Cu2+ + 0.0886878 L-Cysteine + 0.0253397 DATP + 0.0261638 DCTP + 0.0261638 DGTP + 0.0253397 DTTP + 0.000215957 FAD + 0.00650293 Fe2+ + 0.00756142 Fe3+ + 0.254849 L-Glutamine + 0.254849 L-Glutamate + 0.59329 Glycine + 0.208303 GTP + 47.0666 H2O + 0.0917461 L-Histidine + 0.281354 L-Isoleucine + 0.189029 Potassium + 0.436303 L-Leucine + 0.332324 L-Lysine + 0.148832 L-Methionine + 0.00840103 Magnesium + 0.000215957 5,10-Methylenetetrahydrofolate + 0.000669178 Mn2+ + 9.68419e-05 Menaquinol 8 + 0.00177318 NAD+ + 0.000432883 NADP+ + 0.179414 L-Phenylalanine + 0.214074 L-Proline + 0.000215957 Pyridoxal 5'-phosphate + 0.000215957 Riboflavin + 0.208977 L-Serine + 0.004201 Sulfate + 0.000215957 5,6,7,8-Tetrahydrofolate + 0.000215957 Thiamine diphosphate + 0.245675 L-Threonine + 0.0550478 L-Tryptophan + 0.133541 L-Tyrosine + 0.0968419 Undecaprenyl-diphospho-N-acetylmuramoyl-(N-acetylglucosamine)-L-ala-D-glu-meso-2,6-diaminopimeloyl-D-ala-D-ala + 0.139553 UTP + 0.409798 L-Valine + 0.000330231 Zinc → 52.2462 ADP + 52.2462 H+ + 52.242 Phosphate + 0.749462 Diphosphate in the cytosol. Biomass reaction, no gene assigned.

Genes: WP_017261375.1, WP_017263031.1, WP_017260533.1, WP_017262004.1, WP_017262408.1, WP_017262592.1